A KEGG organism pathway
Organism: Streptococcus chenjunshii (Prokaryotes > Bacteria > Bacilli > Streptococcus)
The steps and any description are KEGG's general ones. This genome's genes are matched to them by orthology.
Only part of this genome's gene assignments is listed here.

[Reactions]
  Benzoyl phosphate => Benzoate. Benzoyl phosphate + H2O <=> Benzoate + Orthophosphate (R01421, EC 3.6.1.7). Catalysed by acylphosphatase: DDV21_002960.

This pathway is Aminobenzoate degradation - Streptococcus chenjunshii.
KEGG pathway schj00627
Class: Metabolism > Xenobiotics biodegradation and metabolism
